One subsystem of 2838238.5 (emmamglass/PATHGENN), a genome-scale metabolic model of Leptospira sp. mild_001: 9 reactions and 31 genes.
The model file names no subsystems; reactions are grouped by the subsystem or pathway that their identifiers have in BiGG, VMH, KEGG or MetaCyc, so a group may be only a fragment of its pathway.
Identifiers like laj:A0128_11770 are KEGG genes, often of other species, which seem to stand in for this genome's matching genes.

reaction | equation | compartment | EC | gene rule | PMID
Butanoyl-CoA:oxygen 2-oxidoreductase | Butyryl-CoA + FAD ⇌ Crotonyl-CoA + FADH2 | cytosol | 1.3.3.6, 1.3.8.1, 1.3.99.- | laj:A0128_11770 or lkm:EFP84_15395 or lic:LIC_11350 or lic:LIC_13281 or lil:LA_3627 or lil:LA_3363 or sfla:SPHFLASMR4Y_01522 or lkm:EFP84_03675 or lic:LIC_12551 or fnu:FN1424 or bsed:DN745_03645 or lil:LA_1930 | -
Probable Enoyl-Coa Hydratase/Isomerase | H2O + Crotonyl-CoA ⇌ (S)-3-Hydroxybutyryl-CoA | cytosol | 4.2.1.-, 4.2.1.17, 4.2.1.55 | lie:LIF_A1847 or lie:LIF_A2699 or lis:LIL_10573 or lil:LA_1032 or lic:LIC_12495 | -
Long-Chain-3-Hydroxyacyl-Coa Dehydrogenase | NAD + (S)-3-Hydroxybutyryl-CoA ⇌ NADH + H+ + Acetoacetyl-CoA | cytosol | 1.1.1.211, 1.1.1.35 | vcp:H9L18_12175 | -
Acetyl-Coa C-Acyltransferase, Putative / 3-Ketoacyl-Coa Thiolase, Putative | 2 Acetyl-CoA ⇌ CoA + Acetoacetyl-CoA | cytosol | 2.3.1.9 | lil:LA_0828 or lil:LA_0457 or lil:LA_4139 or lis:LIL_12660 | -
Lauroyl-CoA:(acceptor) 2,3-oxidoreductase | (2E)-Dodecenoyl-CoA + FADH2 → Lauroyl-CoA + FAD | cytosol | 1.3.3.6, 1.3.99.-, 1.3.99.13 | laj:A0128_11770 or lkm:EFP84_15395 or lic:LIC_11350 or lic:LIC_13281 or lil:LA_3627 or lil:LA_3363 or sfla:SPHFLASMR4Y_01522 or lkm:EFP84_03675 or lic:LIC_12551 or bsed:DN745_03645 or lil:LA_1930 | -
Octanoyl-CoA:oxygen 2-oxidoreductase | (2E)-Octenoyl-CoA + FADH2 → Octanoyl-CoA + FAD | cytosol | 1.3.3.6, 1.3.99.-, 1.3.99.13 | laj:A0128_11770 or lkm:EFP84_15395 or lic:LIC_11350 or lic:LIC_13281 or lil:LA_3627 or lil:LA_3363 or sfla:SPHFLASMR4Y_01522 or lkm:EFP84_03675 or lic:LIC_12551 or bsed:DN745_03645 or lil:LA_1930 | -
Decanoyl-CoA:(acceptor) 2,3-oxidoreductase | (2E)-Decenoyl-CoA + FADH2 → Decanoyl-CoA + FAD | cytosol | 1.3.3.6, 1.3.99.-, 1.3.99.13 | laj:A0128_11770 or lkm:EFP84_15395 or lic:LIC_11350 or lic:LIC_13281 or lil:LA_3627 or lil:LA_3363 or sfla:SPHFLASMR4Y_01522 or lkm:EFP84_03675 or lic:LIC_12551 or bsed:DN745_03645 or lil:LA_1930 | -
primary_alcohol:NAD+ oxidoreductase | 1-Alcohol + NAD ⇌ RCHO + NADH + H+ | cytosol | 1.1.1.1, 1.1.1.71 | lil:LA_2361 or lil:LA_3354 or lic:LIC_11586 or lic:LIC_11357 or tpe:Tpen_1516 or lil:LA_0325 or bxe:Bxe_C1266 | -
Aldehyde:NAD+ oxidoreductase | H2O + NAD + RCHO ⇌ Fatty acid + NADH + 2 H+ | cytosol | 1.2.1.3, 1.2.1.5 | lil:LA_0869 or sld:T261_0279 | -

Subsystem: Fatty Acid Degradation